Glycolysis/gluconeogenesis in Micromonospora aurantiaca ATCC 27029
Subsystem of AGORA2 Micromonospora aurantiaca ATCC 27029, a genome-scale metabolic model of Micromonospora aurantiaca ATCC 27029, version 2.01. It holds 29 reactions and 48 genes.
Reactions are grouped by the subsystem they have in other AGORA2 strains.

1. alcohol dehydrogenase (ethanol), EC 1.1.1.1, 1.1.1.71
   Ethanol + NAD+ <-> Acetaldehyde + H+ + NADH  (cytoplasm)
   Genes: g.2745.peg.2405 or g.2745.peg.1430 or g.2745.peg.1246 or g.2745.peg.5960 or g.2745.peg.1752 or g.2745.peg.4998 or g.2745.peg.3938 or g.2745.peg.5960 or g.2745.peg.1430 or g.2745.peg.2405 or g.2745.peg.1246 or g.2745.peg.3938 or g.2745.peg.4998 or g.2745.peg.1752

2. Aldehyde Dehydrogenase (Acetaldehyde, NAD), EC 1.2.1.3, 1.2.1.5
   Acetaldehyde + H2O + NAD+ -> Acetate + 2 H+ + NADH  (cytoplasm)
   Genes: g.2745.peg.1426 or g.2745.peg.1884 or g.2745.peg.1138 or g.2745.peg.6320 or g.2745.peg.6307 or g.2745.peg.971 or g.2745.peg.6251 or g.2745.peg.4837

3. Acetyl Coenzyme A Synthetase, EC 6.2.1.1
   Acetate + ATP + CoA -> Acetyl-CoA + AMP + Diphosphate  (cytoplasm)
   Genes: g.2745.peg.3895 or g.2745.peg.4010

4. pyruvate dehydrogenase (dihydrolipoamide) reversible, EC 2.3.1.12
   S-Acetyldihydrolipoamide + CoA <-> Acetyl-CoA + dihydrolipoamide  (cytoplasm)
   Genes: g.2745.peg.4957 or g.2745.peg.718

5. pyruvate dehydrogenase (dihydrolipoamide dehydrogenase), EC 1.8.1.4
   dihydrolipoamide + NAD+ -> H+ + lipoamide + NADH  (cytoplasm)
   Genes: g.2745.peg.6198 or g.2745.peg.4070

6. Enolase, EC 4.2.1.11
   D-Glycerate 2-phosphate <-> H2O + Phosphoenolpyruvate  (cytoplasm)
   Genes: 644283.3.4780_3.peg

7. Pyruvate Kinase, EC 2.7.1.40
   ADP + H+ + Phosphoenolpyruvate -> ATP + Pyruvate  (cytoplasm)
   Genes: 644283.3.1905_36.peg

8. Pyruvate,phosphate dikinase., EC 2.7.9.1
   ATP + phosphate + Pyruvate -> AMP + H+ + Phosphoenolpyruvate + Diphosphate  (cytoplasm)
   Genes: g.2745.peg.1656 or g.2745.peg.4232

9. phosphoenolpyruvate synthase, EC 2.7.9.2
   ATP + H2O + Pyruvate -> AMP + 2 H+ + Phosphoenolpyruvate + phosphate  (cytoplasm)
   Genes: g.2745.peg.2542

10. fructose-1-phosphate kinase, EC 2.7.1.56
   ATP + D-Fructose 1-phosphate -> ADP + D-Fructose 1,6-bisphosphate + H+  (cytoplasm)
   Genes: g.2745.peg.6220

11. Fructose-Bisphosphate Aldolase, EC 4.1.2.13
   D-Fructose 1,6-bisphosphate <-> Dihydroxyacetone phosphate + Glyceraldehyde 3-phosphate  (cytoplasm)
   Genes: 644283.3.2666_5.peg

12. Triose-Phosphate Isomerase, EC 5.3.1.1
   Dihydroxyacetone phosphate <-> Glyceraldehyde 3-phosphate  (cytoplasm)
   Genes: 644283.3.1834_45.peg

13. Glyceraldehyde-3-Phosphate Dehydrogenase, EC 1.2.1.12, 1.2.1.59
   Glyceraldehyde 3-phosphate + NAD+ + phosphate <-> 3-Phospho-D-glyceroyl phosphate + H+ + NADH  (cytoplasm)
   Genes: 644283.3.1836_11.peg

14. Phosphoglycerate Kinase, EC 2.7.2.3
   3-Phospho-D-glycerate + ATP <-> 3-Phospho-D-glyceroyl phosphate + ADP  (cytoplasm)
   Genes: 644283.3.1835_30.peg

15. Fructose-Bisphosphatase, EC 3.1.3.11
   D-Fructose 1,6-bisphosphate + H2O -> D-Fructose 6-phosphate + phosphate  (cytoplasm)
   Genes: 644283.3.4760_10.peg

16. beta-D-Glucose 6-phosphate ketol-isomerase, EC 5.3.1.9
   beta-D-glucose 6-phosphate <-> D-Fructose 6-phosphate  (cytoplasm)
   Genes: g.2745.peg.3732 or g.2745.peg.2645

17. Phosphofructokinase, EC 2.7.1.11
   ATP + D-Fructose 6-phosphate -> ADP + D-Fructose 1,6-bisphosphate + H+  (cytoplasm)

18. Pyrophosphate--fructose 6-phosphate 1-phosphotransferase, beta subunit (EC 2.7.1.90)
   D-Fructose 6-phosphate + Diphosphate -> D-Fructose 1,6-bisphosphate + H+ + phosphate  (cytoplasm)
   Genes: 644283.3.4282_26.peg

19. Glucose-6-Phosphate Isomerase, EC 5.3.1.9
   D-Glucose 6-phosphate <-> D-Fructose 6-phosphate  (cytoplasm)
   Genes: 644283.3.1827_27.peg or 644283.3.1828_27.peg or 644283.3.522_27.peg

20. glucose-1-phosphate adenylyltransferase, EC 2.7.7.27
   ATP + D-Glucose 1-phosphate + H+ -> ADP alpha-D-glucoside(2-) + Diphosphate  (cytoplasm)
   Genes: unknown gene and g.2745.peg.1432

21. Polyphosphate glucokinase (EC 2.7.1.63)
   D-glucose + triphosphate(5-) -> D-Glucose 6-phosphate + H+ + Diphosphate  (cytoplasm)
   Genes: 644283.3.peg.2168

22. alpha-D-Glucose 6-phosphate ketol-isomerase, EC 5.3.1.9
   D-Glucose 6-phosphate <-> beta-D-glucose 6-phosphate  (cytoplasm)
   Genes: g.2745.peg.3732 or g.2745.peg.2645

23. phosphoglucomutase, EC 5.4.2.2
   beta D-Glucose 1-phosphate <-> beta-D-glucose 6-phosphate  (cytoplasm)
   Genes: g.2745.peg.5245 or g.2745.peg.5245

24. Phosphoglucomutase, EC 5.4.2.2, 5.4.2.5, 5.4.2.8
   D-Glucose 1-phosphate <-> D-Glucose 6-phosphate  (cytoplasm)
   Genes: g.2745.peg.1049 or g.2745.peg.5245

25. Hexokinase (D-Glucose:ATP), EC 2.7.1.1, 2.7.1.2
   ATP + D-glucose -> ADP + D-Glucose 6-phosphate + H+  (cytoplasm)
   Genes: 644283.3.peg.224 or 644283.3.peg.4295

26. Phosphoenolpyruvate Carboxykinase (GTP), EC 4.1.1.32
   GTP + Oxaloacetate -> CO2 + GDP + Phosphoenolpyruvate  (cytoplasm)
   Genes: 644283.3.4744_21.peg

27. Phosphofructokinase, EC 2.7.1.11
   ATP + D-Tagatose 6-phosphate -> ADP + H+ + D-Tagatose 1,6-biphosphate  (cytoplasm)
   Genes: g.2745.peg.3068 or g.2745.peg.6220

28. Phosphoglycerate Mutase, EC 5.4.2.1, 5.4.2.11, 5.4.2.12
   D-Glycerate 2-phosphate <-> 3-Phospho-D-glycerate  (cytoplasm)
   Genes: 644283.3.2222_33.peg or 644283.3.4007_33.peg

29. D-Glyceraldehyde:NAD+ Oxidoreductase Ec:1.2.1.3
   D-Glyceraldehyde + H2O + NAD+ <-> D-glycerate + 2 H+ + NADH  (cytoplasm)
   Genes: g.2745.peg.971 or g.2745.peg.4837 or g.2745.peg.6251 or g.2745.peg.1884 or g.2745.peg.1426 or g.2745.peg.6320 or g.2745.peg.1138 or g.2745.peg.6307

Genes: g.2745.peg.3895, g.2745.peg.4010, g.2745.peg.2405, g.2745.peg.1430, g.2745.peg.1246, g.2745.peg.5960, g.2745.peg.1752, g.2745.peg.4998, g.2745.peg.3938, g.2745.peg.1426, g.2745.peg.1884, g.2745.peg.1138, g.2745.peg.6320, g.2745.peg.6307, g.2745.peg.971, g.2745.peg.6251, g.2745.peg.4837, 644283.3.4780_3.peg, 644283.3.2666_5.peg, 644283.3.4760_10.peg, g.2745.peg.6220, g.2745.peg.3732, g.2745.peg.2645, 644283.3.1836_11.peg, g.2745.peg.1432, 644283.3.peg.2168, 644283.3.peg.224, 644283.3.peg.4295, g.2745.peg.4957, g.2745.peg.718, g.2745.peg.6198, g.2745.peg.4070, 644283.3.4744_21.peg, 644283.3.4282_26.peg, g.2745.peg.3068, 644283.3.1827_27.peg, 644283.3.1828_27.peg, 644283.3.522_27.peg, 644283.3.1835_30.peg, 644283.3.2222_33.peg, 644283.3.4007_33.peg, g.2745.peg.1049, g.2745.peg.5245, g.2745.peg.1656, g.2745.peg.4232, g.2745.peg.2542, 644283.3.1905_36.peg, 644283.3.1834_45.peg